AMP biosynthesis via de novo pathway in Celeribacter persicus

Class: Purine metabolism. Proteins placed by automatic annotation (unreviewed entries).

Sub-pathway: AMP from IMP
Step 1 of 2: adenylosuccinate synthase (EC 6.3.4.4). Genes: purA (C8N42_106157, A0A2T5HM38)
  IMP + L-aspartate + GTP = N(6)-(1,2-dicarboxyethyl)-AMP + GDP + phosphate + 2 H(+) [RHEA:15753]
Step 2 of 2: adenylosuccinate lyase (EC 4.3.2.2). Genes: C8N42_104184 (A0A2T5HSH9)
  N(6)-(1,2-dicarboxyethyl)-AMP = fumarate + AMP [RHEA:16853]
  (2S)-2-[5-amino-1-(5-phospho-beta-D-ribosyl)imidazole-4-carboxamido]succinate = 5-amino-1-(5-phospho-beta-D-ribosyl)imidazole-4-carboxamide + fumarate [RHEA:23920]
